Isopentenyl diphosphate biosynthesis via mevalonate pathway in Dracunculus medinensis

Class: Isoprenoid biosynthesis. Proteins placed by automatic annotation (unreviewed entries).

Other members. Genes: DME_LOCUS2828 (A0A0N4UMG5), DME_LOCUS4441 (A0A3P7PXP3)
